C5-Branched dibasic acid metabolism - Agrilutibacter terrestris
KEGG pathway lsx00660
Organism: Agrilutibacter terrestris (Prokaryotes > Bacteria > other Gammaproteobacteria > Agrilutibacter)
Projected from a reference pathway through KEGG orthologs, so not all of it need apply to this organism.
Class: Metabolism > Carbohydrate metabolism

Isoleucine biosynthesis, pyruvate => 2-oxobutanoate (module M00535, partly present)
1) Pyruvate => (R)-2-Methylmalate. Reaction R07399. No gene is listed for this step.
2) (R)-2-Methylmalate <=> 2-Methylmaleate. (R)-2-Methylmalate <=> 2-Methylmaleate + H2O (R03896, EC 4.2.1.35). Catalysed by 3-isopropylmalate/(R)-2-methylmalate dehydratase large subunit: leuC (H8B22_04855); 3-isopropylmalate/(R)-2-methylmalate dehydratase small subunit: leuD (H8B22_04860).
3) 2-Methylmaleate <=> D-erythro-3-Methylmalate. 2-Methylmaleate + H2O <=> D-erythro-3-Methylmalate (R03898, EC 4.2.1.35). Catalysed by 3-isopropylmalate/(R)-2-methylmalate dehydratase large subunit: leuC; 3-isopropylmalate/(R)-2-methylmalate dehydratase small subunit: leuD.
4) D-erythro-3-Methylmalate <=> 2-Oxobutanoate. 2-Oxobutanoate + CO2 + NADH + H+ <=> D-erythro-3-Methylmalate + NAD+ (R00994, EC 1.1.1.85). Catalysed by 3-isopropylmalate dehydrogenase: leuB (H8B22_04865).

Further reactions
  Pyruvate => (S)-2-Acetolactate. (S)-2-Acetolactate + CO2 <=> 2 Pyruvate (R00226, EC 2.2.1.6). Catalysed by acetolactate synthase I/II/III large subunit: H8B22_04830; acetolactate synthase II small subunit: H8B22_04835.
  Itaconate <=> Itaconyl-CoA. ATP + Itaconate + CoA <=> ADP + Orthophosphate + Itaconyl-CoA (R02404, EC 6.2.1.5). Catalysed by succinyl-CoA synthetase alpha subunit: sucD (H8B22_03595); succinyl-CoA synthetase beta subunit: sucC (H8B22_03600).

Compounds on the reference map, across all species
Pyruvate; Acetyl-CoA; L-Glutamate; 2-Oxoglutarate; Acetate; Glyoxylate; Propanoyl-CoA; 2-Oxobutanoate; cis-Aconitate; Itaconate; Itaconyl-CoA; 4-Methylene-L-glutamate; (R)-Acetoin; (3S)-Citramalyl-CoA; 4-Methylene-L-glutamine; Mesaconate; 2-Methylmaleate; trans-Aconitate; (R)-2-Methylmalate; (S)-2-Methylmalate; 2-Hydroxyglutarate; Propanoyl phosphate; L-threo-3-Methylaspartate; (S)-2-Acetolactate; L-erythro-3-Methylmalyl-CoA; 2-Methylfumaryl-CoA; L-threo-3-Methylmalate; Methyloxaloacetate; D-threo-3-Methylmalate; D-erythro-3-Methylmalate; Parapyruvate; 4-Hydroxy-4-methylglutamate; 4-Methylene-2-oxoglutarate; 4-Methyl-L-glutamate; 2-Hydroxyparaconate

Related pathways
  Glycolysis / Gluconeogenesis; Citrate cycle (TCA cycle); Alanine, aspartate and glutamate metabolism; Valine, leucine and isoleucine biosynthesis; Pyruvate metabolism; Propanoate metabolism; Nicotinate and nicotinamide metabolism
